Biotin-Carboxyl Carrier Protein Assembly (SMP0361045)

Organism: Bacteroides stercoris ATCC 43183
Category: Metabolite Pathway / Metabolic
Propagated by homology from SMP0002079

Reactions among these elements
1. Adenosine triphosphate + Biotin + Biotin-Carboxyl Carrying Protein => Hydrogen Ion + Adenosine monophosphate + Pyrophosphate + Biotinylated [BCCP monomer]; catalyst: biotin-[acetyl-CoA carboxylase] synthetase
2. Biotinylated [BCCP monomer] => a biotinylated [BCCP dimer]

Proteins
Biotin carboxyl carrier protein of acetyl-CoA carboxylase

Genes in the diagram
BACSTE_00957

Compounds and other labels in the diagram
a biotinylated [BCCP dimer]; Acetyl-CoA; Adenosine diphosphate; Adenosine monophosphate; Adenosine triphosphate; Biotin; Biotin-Carboxyl Carrying Protein; Biotinylated [BCCP monomer]; carboxylated-biotinylated [BCCP dimer]; Hydrogen carbonate; Hydrogen Ion; Malonyl-CoA; Phosphate; Protein; Pyrophosphate; Water

Summary
The assembly of a biotin-carboxyl carrier protein starts with a biotin carboxyl carrier protein monomer interacting with an ATP, and a biotin through a biotin -acetyl-coa-carboxylase ligase resulting in the release of a hydrogen ion, an AMP, a diphosphate and a biotynylated BCCP monomer. The latter compound reacts spontaneously to create a biotinylated BCCP dimer. This compound in turn reacts with a hydrogen carbonate and an ATP driven biotin carboxylase resulting in the release of ADP, a hydrogen Ion , a phosphate and a carboxylated biotinylated BCCP dimer. This complex can be degraded by reacting with water, an acetyl0CoA, and an ATP driven acetyl-CoA carboxyltransferase resulting in the release of a hydrogen ion, a phosphate, an ADP, a malonyl-CoA and a biotynylated BCCP dimer